Purine salvage in Caballeronia insecticola RPE64

Genome GCF_000402035.1 (Betaproteobacteria); 3 of 5 orthologous groups present.

- Apt, Adenine/guanine phosphoribosyltransferases (COG0503; EC 2.4.2.7): BRPE64_RS01260 (WP_016344181.1, 188 aa)
  AMP + diphosphate = 5-phospho-alpha-D-ribose 1-diphosphate + adenine
- HptA, Hypoxanthine-guanine phosphoribosyltransferase (COG0634; EC 2.4.2.8): BRPE64_RS11460 (WP_016346290.1, 183 aa)
  IMP + diphosphate = hypoxanthine + 5-phospho-alpha-D-ribose 1-diphosphate
- Hpt1, Hypoxanthine phosphoribosyltransferase (COG2236; EC  2.4.2.8;EC 2.4.2.22): BRPE64_RS07535 (WP_016345484.1, 186 aa)
  IMP + diphosphate = hypoxanthine + 5-phospho-alpha-D-ribose 1-diphosphate; XMP + diphosphate = xanthine + 5-phospho-alpha-D-ribose 1-diphosphate
Not found in this genome: DeoD (COG0813), XapA (COG0005)
